Inositol phosphate metabolism in Bacteroides thetaiotaomicron VPI 5482
Subsystem of AGORA2 Bacteroides thetaiotaomicron VPI 5482, a genome-scale metabolic model of Bacteroides thetaiotaomicron VPI 5482, version 2.01. It holds 5 reactions and 7 genes.

reaction | equation | compartment | EC | gene rule | PMID
Myo-inositol-1-phosphate isomerase | 1D-myo-inositol 1-phosphate(2-) ⇌ D-Glucose 6-phosphate | cytosol | 5.5.1.4 | 6666666.58896.peg.1627 | -
Myo-Inositol 1-Phosphatase | H2O + 1D-myo-inositol 1-phosphate(2-) → myo-inositol + phosphate | cytosol | 3.1.3.25 | 6666666.58896.peg.2992 | -
inositol 2 dehydrogenase | myo-inositol + NAD+ → 2-Inosose + H+ + NADH | cytosol | 1.1.1.18 | 6666666.58896.peg.2321 or 6666666.58896.peg.3824 or 6666666.58896.peg.2320 or 6666666.58896.peg.4742 or 6666666.58896.peg.4741 | -
Myo-Inositol 3-Phosphatase | H2O + 1D-myo-inositol 3-phosphate(2-) → myo-inositol + phosphate | cytosol | 3.1.3.25 | 6666666.58896.peg.2992 | -
Myo-Inositol 4-Phosphatase | H2O + 1D-myo-inositol 4-phosphate(2-) → myo-inositol + phosphate | cytosol | 3.1.3.25 | 6666666.58896.peg.2992 | -

Genes: 6666666.58896.peg.2321, 6666666.58896.peg.3824, 6666666.58896.peg.2320, 6666666.58896.peg.4742, 6666666.58896.peg.4741, 6666666.58896.peg.1627, 6666666.58896.peg.2992